EMBL GEMs Streptomyces nanshensis SCSIO 10429: TCA cycle
Organism: Streptomyces nanshensis SCSIO 10429
3 reactions and 3 genes.
The model file names no subsystems; reactions are grouped by the subsystem or pathway that their identifiers have in BiGG, VMH, KEGG or MetaCyc, so a group may be only a fragment of its pathway.

- 2-Oxoglutarate + CoA + H+ + Oxidized ferredoxin -> CO2 + Succinyl-CoA + Reduced ferredoxin in the cytosol. 2-oxoglutarate synthase (rev) (EC 1.2.7.3), no gene assigned.
- ATP + Bicarbonate + Pyruvate -> ADP + H+ + Oxaloacetate + Phosphate in the cytosol. Pyruvate carboxylase (EC 6.4.1.1), encoded by WP_070019808.1.
- NAD+ + Dihydrolipoamide -> H+ + NADH + Lipoamide in the cytosol. Pyruvate dehydrogenase (dihydrolipoamide dehydrogenase) reversible (EC 1.8.1.4), encoded by WP_070016956.1 and WP_070017661.1.